# Protein modification > cysteine disulfide formation > mitochondrion > disulfide carrier protein (MIA40)

Organism: Cucumis sativus
Source: MapMan bin assignment (MapMan store resource 536)

Genes assigned to this bin (1):
- csav3_5g021910

Identifier: 18.12.3.2
Parent bin: Protein modification > cysteine disulfide formation > mitochondrion
